# Pentose phosphate pathway - Cohnella cholangitidis
KEGG pathway cchl00030
Organism: Cohnella cholangitidis (Prokaryotes > Bacteria > Bacilli > Cohnella)
The steps and any description are KEGG's general ones. This genome's genes are matched to them by orthology.
Only part of this genome's gene assignments is listed here.
Class: Metabolism > Carbohydrate metabolism

[Pentose phosphate pathway, oxidative phase, glucose-6P => ribulose-5P (module M00006, complete in this genome)]
(1) beta-D-Glucose 6-phosphate => D-Glucono-1,5-lactone 6-phosphate. beta-D-Glucose 6-phosphate + NADP+ <=> D-Glucono-1,5-lactone 6-phosphate + NADPH + H+ (R02736, EC 1.1.1.363, 1.1.1.49). Catalysed by glucose-6-phosphate 1-dehydrogenase: FPL14_00365. Alternatively: beta-D-Glucose 6-phosphate + NAD+ <=> D-Glucono-1,5-lactone 6-phosphate + NADH + H+ (R10907, EC 1.1.1.363). Catalysed by glucose-6-phosphate 1-dehydrogenase: FPL14_00365.
(2) D-Glucono-1,5-lactone 6-phosphate => 6-Phospho-D-gluconate. D-Glucono-1,5-lactone 6-phosphate + H2O <=> 6-Phospho-D-gluconate (R02035, EC 3.1.1.31). Catalysed by 6-phosphogluconolactonase: FPL14_14415.
(3) 6-Phospho-D-gluconate => D-Ribulose 5-phosphate. 6-Phospho-D-gluconate + NADP+ <=> D-Ribulose 5-phosphate + CO2 + NADPH + H+ (R01528, EC 1.1.1.44). Catalysed by 6-phosphogluconate dehydrogenase: gndA (FPL14_00350), gndA (FPL14_03210), gnd (FPL14_22300). Alternatively: 6-Phospho-D-gluconate + NAD+ <=> D-Ribulose 5-phosphate + CO2 + NADH + H+ (R10221, EC 1.1.1.343). Catalysed by 6-phosphogluconate dehydrogenase: gndA, gnd.

[Pentose phosphate pathway, non-oxidative phase, fructose-6P => ribose-5P (module M00007, complete in this genome)]
(1) D-Fructose 6-phosphate + D-Glyceraldehyde 3-phosphate <=> D-Erythrose 4-phosphate + D-Xylulose 5-phosphate (R01067, EC 2.2.1.1). Catalysed by transketolase: FPL14_17865.
(2) D-Erythrose 4-phosphate + D-Fructose 6-phosphate <=> Sedoheptulose 7-phosphate + D-Glyceraldehyde 3-phosphate. Sedoheptulose 7-phosphate + D-Glyceraldehyde 3-phosphate <=> D-Erythrose 4-phosphate + D-Fructose 6-phosphate (R08575, EC 2.2.1.2). Catalysed by transaldolase: fsa (FPL14_00355).
(3) Sedoheptulose 7-phosphate + D-Glyceraldehyde 3-phosphate <=> D-Ribose 5-phosphate + D-Xylulose 5-phosphate (R01641, EC 2.2.1.1). Catalysed by transketolase: FPL14_17865.
(4) D-Xylulose 5-phosphate <=> D-Ribulose 5-phosphate. Reaction R01529.
(5) D-Ribulose 5-phosphate <=> D-Ribose 5-phosphate. D-Ribose 5-phosphate <=> D-Ribulose 5-phosphate (R01056, EC 5.3.1.6). Catalysed by ribose 5-phosphate isomerase A: rpiA (FPL14_12690).

[Formaldehyde assimilation, ribulose monophosphate pathway (module M00345, complete in this genome)]
(1) D-Ribulose 5-phosphate + Formaldehyde <=> D-arabino-Hex-3-ulose 6-phosphate (R05338, EC 4.1.2.43). Catalysed by 3-hexulose-6-phosphate synthase: hxlA (FPL14_29080).
(2) D-arabino-Hex-3-ulose 6-phosphate <=> D-Fructose 6-phosphate. Reaction R05339.
(3) D-Fructose 6-phosphate => D-Fructose 1,6-bisphosphate. ATP + D-Fructose 6-phosphate <=> ADP + D-Fructose 1,6-bisphosphate (R00756, EC 2.7.1.11). Catalysed by 6-phosphofructokinase 1: pfkA (FPL14_23805); ATP-dependent phosphofructokinase / diphosphate-dependent phosphofructokinase: FPL14_16635.
(4) D-Fructose 1,6-bisphosphate <=> D-Glyceraldehyde 3-phosphate. D-Fructose 1,6-bisphosphate <=> Glycerone phosphate + D-Glyceraldehyde 3-phosphate (R01068, EC 4.1.2.13). Catalysed by fructose-bisphosphate aldolase, class II: fba (FPL14_16250), fba (FPL14_16625).

[Pentose phosphate pathway (Pentose phosphate cycle) (module M00004, partly present)]
(1) beta-D-Glucose 6-phosphate => D-Glucono-1,5-lactone 6-phosphate. Reaction R02736 (FPL14_00365), as in step 1 of module M00006. Alternatively: Reaction R10907 (FPL14_00365), as in step 1 of module M00006.
(2) D-Glucono-1,5-lactone 6-phosphate => 6-Phospho-D-gluconate. Reaction R02035 (FPL14_14415), as in step 2 of module M00006.
(3) 6-Phospho-D-gluconate => D-Ribulose 5-phosphate. Reaction R01528 (gndA, gnd), as in step 3 of module M00006. Alternatively: Reaction R10221 (gndA, gnd), as in step 3 of module M00006.
(4) D-Ribulose 5-phosphate <=> D-Xylulose 5-phosphate. Reaction R01529.
(5) From the product of step 3: D-Ribulose 5-phosphate <=> D-Ribose 5-phosphate. Reaction R01056 (rpiA), as in step 5 of module M00007.
(6) D-Ribose 5-phosphate + D-Xylulose 5-phosphate <=> Sedoheptulose 7-phosphate + D-Glyceraldehyde 3-phosphate. Reaction R01641 (FPL14_17865), as in step 3 of module M00007.
(7) Sedoheptulose 7-phosphate + D-Glyceraldehyde 3-phosphate <=> D-Erythrose 4-phosphate + D-Fructose 6-phosphate. Reaction R08575 (fsa), as in step 2 of module M00007.
(8) D-Erythrose 4-phosphate + D-Xylulose 5-phosphate <=> D-Fructose 6-phosphate + D-Glyceraldehyde 3-phosphate. Reaction R01067 (FPL14_17865), as in step 1 of module M00007.
(9) D-Fructose 6-phosphate <=> alpha-D-Glucose 6-phosphate. alpha-D-Glucose 6-phosphate <=> D-Fructose 6-phosphate (R13199, EC 5.3.1.9). Catalysed by glucose-6-phosphate isomerase: FPL14_21040.
(10) alpha-D-Glucose 6-phosphate <=> beta-D-Glucose 6-phosphate (R02739, EC 5.3.1.9). Catalysed by glucose-6-phosphate isomerase: FPL14_21040.

[Further reactions]
* D-Fructose 6-phosphate <=> D-Fructose 1,6-bisphosphate. Diphosphate + D-Fructose 6-phosphate <=> Orthophosphate + D-Fructose 1,6-bisphosphate (R00764, EC 2.7.1.90). Catalysed by ATP-dependent phosphofructokinase / diphosphate-dependent phosphofructokinase: FPL14_16635.
* D-Fructose 1,6-bisphosphate => D-Fructose 6-phosphate. D-Fructose 1,6-bisphosphate + H2O <=> D-Fructose 6-phosphate + Orthophosphate (R00762, EC 3.1.3.11). Catalysed by fructose-1,6-bisphosphatase II: glpX (FPL14_28345).
* alpha-D-Glucose 6-phosphate <=> beta-D-Fructose 6-phosphate (R02740, EC 5.3.1.9). Catalysed by glucose-6-phosphate isomerase: FPL14_21040.
* D-Gluconic acid => 6-Phospho-D-gluconate. ATP + D-Gluconic acid <=> ADP + 6-Phospho-D-gluconate (R01737, EC 2.7.1.12). Catalysed by gluconokinase: gntK (FPL14_22315).
* D-Gluconic acid => 2-Keto-D-gluconic acid. D-Gluconic acid + FAD <=> 2-Keto-D-gluconic acid + FADH2 (R01741, EC 1.1.99.3). Catalysed by gluconate 2-dehydrogenase alpha chain: FPL14_00850.
* D-Ribose <=> D-Ribose 5-phosphate. ATP + D-Ribose <=> ADP + D-Ribose 5-phosphate (R01051, EC 2.7.1.15). Catalysed by ribokinase: rbsK (FPL14_10165), rbsK (FPL14_16815), rbsK (FPL14_25545).
* alpha-D-Ribose 1-phosphate <=> D-Ribose 5-phosphate (R01057, EC 5.4.2.2). Catalysed by phosphoglucomutase: FPL14_11450.
* 2-Deoxy-D-ribose 5-phosphate <=> D-Glyceraldehyde 3-phosphate. 2-Deoxy-D-ribose 5-phosphate <=> D-Glyceraldehyde 3-phosphate + Acetaldehyde (R01066, EC 4.1.2.4). Catalysed by deoxyribose-phosphate aldolase: deoC (FPL14_03930), deoC (FPL14_23820).
* Deoxyribose <=> 2-Deoxy-D-ribose 5-phosphate. 2-Deoxy-D-ribose 5-phosphate + ADP <=> Deoxyribose + ATP (R02750, EC 2.7.1.15). Catalysed by ribokinase: rbsK.

[Modules complete in this genome]
* Formaldehyde assimilation, ribulose monophosphate pathway (M00345)
* Pentose phosphate pathway, oxidative phase, glucose-6P => ribulose-5P (M00006)
* Pentose phosphate pathway, non-oxidative phase, fructose-6P => ribose-5P (M00007)
* Pentose phosphate pathway, archaea, fructose-6P => ribose-5P (M00580)
